A KEGG organism pathway
Organism: Alteromonas naphthalenivorans (Prokaryotes > Bacteria > other Gammaproteobacteria > Alteromonas)
Genes are placed on KEGG's reference pathway by orthology. The organism may not use every step.

Reaction sequence 1
Step 1: Pyruvate + Thiamin diphosphate => 2-(alpha-Hydroxyethyl)thiamine diphosphate. Pyruvate + Thiamin diphosphate <=> 2-(alpha-Hydroxyethyl)thiamine diphosphate + CO2 (R00014, EC 1.2.4.1). Catalysed by pyruvate dehydrogenase E1 component: aceE (ambt_02315).
Step 2: 2-(alpha-Hydroxyethyl)thiamine diphosphate + Enzyme N6-(lipoyl)lysine <=> [Dihydrolipoyllysine-residue acetyltransferase] S-acetyldihydrolipoyllysine + Thiamin diphosphate (R03270, EC 1.2.4.1). Catalysed by pyruvate dehydrogenase E1 component: aceE.
Step 3: [Dihydrolipoyllysine-residue acetyltransferase] S-acetyldihydrolipoyllysine <=> Acetyl-CoA + Enzyme N6-(dihydrolipoyl)lysine. Acetyl-CoA + Enzyme N6-(dihydrolipoyl)lysine <=> CoA + [Dihydrolipoyllysine-residue acetyltransferase] S-acetyldihydrolipoyllysine (R02569, EC 2.3.1.12). Catalysed by pyruvate dehydrogenase E2 component (dihydrolipoyllysine-residue acetyltransferase): ambt_02320.
* Alternative to steps 1-3: Pyruvate => Acetyl-CoA. Pyruvate + CoA + NAD+ <=> Acetyl-CoA + CO2 + NADH + H+ (R00209, EC 1.2.1.104). Catalysed by pyruvate dehydrogenase E1 component: aceE; dihydrolipoyl dehydrogenase: ambt_02325; pyruvate dehydrogenase E2 component (dihydrolipoyllysine-residue acetyltransferase): ambt_02320.
Step 4: Enzyme N6-(dihydrolipoyl)lysine <=> Enzyme N6-(lipoyl)lysine. Enzyme N6-(dihydrolipoyl)lysine + NAD+ <=> Enzyme N6-(lipoyl)lysine + NADH + H+ (R07618, EC 1.8.1.4). Catalysed by dihydrolipoyl dehydrogenase: ambt_02325.

Reaction sequence 2
Step 1: Acetyl-CoA <=> Acetyl phosphate. Acetyl-CoA + Orthophosphate <=> CoA + Acetyl phosphate (R00230, EC 2.3.1.8). Catalysed by phosphate acetyltransferase: ambt_11425.
Step 2: Acetyl phosphate <=> Acetate. ATP + Acetate <=> ADP + Acetyl phosphate (R00315, EC 2.7.2.1). Catalysed by acetate kinase: ambt_11430.

Reaction sequence 3
Step 1: Phosphoenolpyruvate + CO2 => Oxaloacetate. Orthophosphate + Oxaloacetate <=> H2O + Phosphoenolpyruvate + CO2 (R00345, EC 4.1.1.31). Catalysed by phosphoenolpyruvate carboxylase: ambt_00430.
Step 2: Oxaloacetate <=> (S)-Malate. (S)-Malate + NAD+ <=> Oxaloacetate + NADH + H+ (R00342, EC 1.1.1.37). Catalysed by malate dehydrogenase: ambt_00415.

Further reactions
* (S)-Malate <=> Pyruvate + CO2. (S)-Malate + NADP+ <=> Pyruvate + CO2 + NADPH + H+ (R00216, EC 1.1.1.40). Catalysed by malate dehydrogenase (oxaloacetate-decarboxylating)(NADP+): ambt_19375.
* Pyruvate <=> Phosphoenolpyruvate. ATP + Pyruvate + H2O <=> AMP + Phosphoenolpyruvate + Orthophosphate (R00199, EC 2.7.9.2). Catalysed by pyruvate, water dikinase: ambt_09865.
* Phosphoenolpyruvate => Pyruvate. ATP + Pyruvate <=> ADP + Phosphoenolpyruvate (R00200, EC 2.7.1.40). Catalysed by pyruvate kinase: ambt_05805.
* Acetate <=> Acetyl adenylate. ATP + Acetate <=> Diphosphate + Acetyl adenylate (R00316, EC 6.2.1.1). Catalysed by acetyl-CoA synthetase: ambt_00275.
* Acetyl adenylate <=> Acetyl-CoA. Acetyl adenylate + CoA <=> AMP + Acetyl-CoA (R00236, EC 6.2.1.1). Catalysed by acetyl-CoA synthetase: ambt_00275.
* Acetyl-CoA => Acetoacetyl-CoA. 2 Acetyl-CoA <=> CoA + Acetoacetyl-CoA (R00238, EC 2.3.1.16, 2.3.1.9). Catalysed by acetyl-CoA C-acetyltransferase: ambt_10270, ambt_06580.
* Acetyl-CoA => (S)-Malate. (S)-Malate + CoA <=> Acetyl-CoA + H2O + Glyoxylate (R00472, EC 2.3.3.9). Catalysed by malate synthase: ambt_03715.
* (S)-Malate <=> Pyruvate. (S)-Malate + NAD+ <=> Pyruvate + CO2 + NADH + H+ (R00214, EC 1.1.1.38). Catalysed by malate dehydrogenase (oxaloacetate-decarboxylating): ambt_16140.
* Acetyl-CoA => Malonyl-CoA. ATP + Acetyl-CoA + HCO3- <=> ADP + Orthophosphate + Malonyl-CoA (R00742, EC 6.4.1.2). Catalysed by acetyl-CoA carboxylase, biotin carboxylase subunit: ambt_21045; acetyl-CoA carboxylase carboxyl transferase subunit alpha: ambt_13630; acetyl-CoA carboxylase carboxyl transferase subunit beta: ambt_05065; acetyl-CoA carboxylase biotin carboxyl carrier protein: ambt_21040.
* Acetyl-CoA => alpha-Isopropylmalate. alpha-Isopropylmalate + CoA <=> Acetyl-CoA + 3-Methyl-2-oxobutanoic acid + H2O (R01213, EC 2.3.3.13). Catalysed by 2-isopropylmalate synthase: ambt_14000.
* (R)-Lactate => Pyruvate. (R)-Lactate + Acceptor <=> Pyruvate + Reduced acceptor (R00297, EC 1.1.99.6). Catalysed by D-lactate dehydrogenase: ambt_15765.
* (R)-Lactate <=> Pyruvate. (R)-Lactate + NAD+ <=> Pyruvate + NADH + H+ (R00704, EC 1.1.1.28). Catalysed by D-lactate dehydrogenase: ambt_07730.
* Oxaloacetate <=> Phosphoenolpyruvate. ATP + Oxaloacetate <=> ADP + Phosphoenolpyruvate + CO2 (R00341, EC 4.1.1.49). Catalysed by phosphoenolpyruvate carboxykinase (ATP): ambt_21360.
* Phosphoenolpyruvate => Pyruvate. Nucleoside triphosphate + Pyruvate <=> NDP + Phosphoenolpyruvate (R02320, EC 2.7.1.40). Catalysed by pyruvate kinase: ambt_05805.
* Oxaloacetate => Pyruvate. Oxaloacetate + 2 Sodium cation <=> Pyruvate + CO2 + 2 Sodium cation (R12212, EC 7.2.4.2). Catalysed by oxaloacetate decarboxylase (Na+ extruding) subunit alpha: ambt_13065; oxaloacetate decarboxylase (Na+ extruding) subunit gamma: ambt_13070; carboxybiotin decarboxylase: ambt_13060.
* (S)-Malate <=> Fumarate. (S)-Malate <=> Fumarate + H2O (R01082, EC 4.2.1.2). Catalysed by fumarate hydratase, class I: ambt_07950; fumarate hydratase, class II: ambt_01545.
* Ethanol <=> Acetaldehyde. Ethanol + NADP+ <=> Acetaldehyde + NADPH + H+ (R00746, EC 1.1.1.2). Catalysed by alcohol/geraniol dehydrogenase (NADP+): ambt_11195.
* Acetaldehyde <=> Acetate. Acetaldehyde + NAD+ + H2O <=> Acetate + NADH + H+ (R00710, EC 1.2.1.3). Catalysed by aldehyde dehydrogenase (NAD+): ambt_15795.
* Acetaldehyde <=> Acetate. Acetaldehyde + NADP+ + H2O <=> Acetate + NADPH + H+ (R00711, EC 1.2.1.-). Catalysed by aldehyde dehydrogenase: ambt_01100.
* Ethanol <=> Acetaldehyde. Ethanol + NAD+ <=> Acetaldehyde + NADH + H+ (R00754, EC 1.1.1.1). Catalysed by S-(hydroxymethyl)glutathione dehydrogenase / alcohol dehydrogenase: ambt_01940.
* (R)-S-Lactoylglutathione => (R)-Lactate. (R)-S-Lactoylglutathione + H2O <=> Glutathione + (R)-Lactate (R01736, EC 3.1.2.6). Catalysed by hydroxyacylglutathione hydrolase: ambt_05215, ambt_16820, ambt_00525.
* (R)-S-Lactoylglutathione <=> Methylglyoxal. (R)-S-Lactoylglutathione <=> Glutathione + Methylglyoxal (R02530, EC 4.4.1.5). Catalysed by lactoylglutathione lyase: ambt_12580, ambt_03110.
* Ethanol <=> Acetaldehyde. Ethanol + 2 Ferricytochrome c <=> 2 Ferrocytochrome c + Acetaldehyde + 2 H+ (R05198, EC 1.1.2.8). Catalysed by alcohol dehydrogenase (cytochrome c): ambt_01200.

This pathway is Pyruvate metabolism - Alteromonas naphthalenivorans.
KEGG pathway alt00620
Class: Metabolism > Carbohydrate metabolism

Modules complete in this genome
* Phosphate acetyltransferase-acetate kinase pathway, acetyl-CoA => acetate (M00579)
* CAM (Crassulacean acid metabolism), dark (M00168)
* Pyruvate oxidation, pyruvate => acetyl-CoA (M00307)
